Organism: Trinickia terrae. Proteins placed by automatic annotation (unreviewed entries).

Sub-pathway: isocitrate from oxaloacetate
Step 1 of 2: citrate synthase (unknown stereospecificity) (EC 2.3.3.16); citrate (Si)-synthase (EC 2.3.3.1). Genes: gltA (FAZ69_00055, A0A4U1IEL8)
  oxaloacetate + acetyl-CoA + H2O = citrate + CoA + H(+) [RHEA:16845]
Step 1 of 2: citrate synthase (unknown stereospecificity) (EC 2.3.3.16); citrate (Si)-synthase (EC 2.3.3.1); 2-methylcitrate synthase (EC 2.3.3.5). Genes: prpC (FAZ69_03155, A0A4U1IG63)
  oxaloacetate + acetyl-CoA + H2O = citrate + CoA + H(+) [RHEA:16845]
  propanoyl-CoA + oxaloacetate + H2O = (2S,3S)-2-methylcitrate + CoA + H(+) [RHEA:23780]
Step 2 of 2: aconitate hydratase (EC 4.2.1.3). Genes: FAZ69_02160 (A0A4V5PJW7)
  citrate = D-threo-isocitrate [RHEA:10336]
Step 2 of 2: aconitate hydratase (EC 4.2.1.3); 2-methylisocitrate dehydratase (EC 4.2.1.99). Genes: acnA (FAZ69_30200, A0A4U1HFV6)
  citrate = D-threo-isocitrate [RHEA:10336]
  (2S,3R)-3-hydroxybutane-1,2,3-tricarboxylate = 2-methyl-cis-aconitate + H2O [RHEA:17941]

Sub-pathway: succinate from succinyl-CoA (ligase route)
Step 1 of 1: succinate--CoA ligase (ADP-forming) (EC 6.2.1.5); succinate--CoA ligase (GDP-forming) (EC 6.2.1.4). Genes: sucC (FAZ69_12545, A0A4U1I8F2), sucD (FAZ69_12550, A0A4U1I8W8)
  succinate + ATP + CoA = succinyl-CoA + ADP + phosphate [RHEA:17661]
  GTP + succinate + CoA = succinyl-CoA + GDP + phosphate [RHEA:22120]

Sub-pathway: fumarate from succinate (eukaryal route)
Step 1 of 1: succinate dehydrogenase (EC 1.3.5.1). Genes: FAZ69_00040 (A0A4U1IER5)
  a quinone + succinate = fumarate + a quinol [RHEA:40523]

Sub-pathway: (S)-malate from fumarate
Step 1 of 1: fumarate hydratase (EC 4.2.1.2). Genes: fumC (FAZ69_23130, A0A4U1HUS0)
  (S)-malate = fumarate + H2O [RHEA:12460]

Not placed at a step:
Other members. Genes: FAZ69_24800 (A0A4U1HVG8), FAZ69_00860 (A0A4U1IG10), FAZ69_28630 (A0A4V5PGY5), sdhD (FAZ69_00035, A0A4V5PLG9)

Pathway: tricarboxylic acid cycle (carbohydrate metabolism) in Trinickia terrae.
